A KEGG organism pathway
Organism: Geobacillus thermocatenulatus (Prokaryotes > Bacteria > Bacilli > Geobacillus)
Projected from a reference pathway through KEGG orthologs, so not all of it need apply to this organism.

[Reaction sequence 1]
1) Acetyl-[acyl-carrier protein] + Malonyl-[acyl-carrier protein] => Acetoacetyl-[acp]. Acetyl-[acyl-carrier protein] + Malonyl-[acyl-carrier protein] <=> Acetoacetyl-[acp] + CO2 + Acyl-carrier protein (R04355, EC 2.3.1.179). Catalysed by 3-oxoacyl-[acyl-carrier-protein] synthase II: GT3921_15395.
2) Acetoacetyl-[acp] <=> (3R)-3-Hydroxybutanoyl-[acyl-carrier protein]. (3R)-3-Hydroxybutanoyl-[acyl-carrier protein] + NADP+ <=> Acetoacetyl-[acp] + NADPH + H+ (R04533, EC 1.1.1.100). Catalysed by 3-oxoacyl-[acyl-carrier protein] reductase: GT3921_05545, fabG (GT3921_05665), GT3921_11155, fabG (GT3921_13075), GT3921_13570, GT3921_14355.
3) (3R)-3-Hydroxybutanoyl-[acyl-carrier protein] <=> But-2-enoyl-[acyl-carrier protein]. (3R)-3-Hydroxybutanoyl-[acyl-carrier protein] <=> But-2-enoyl-[acyl-carrier protein] + H2O (R04428, EC 4.2.1.59). Catalysed by 3-hydroxyacyl-[acyl-carrier-protein] dehydratase: GT3921_02295.
4) But-2-enoyl-[acyl-carrier protein] <=> Butyryl-[acp]. Butyryl-[acp] + NAD+ <=> But-2-enoyl-[acyl-carrier protein] + NADH + H+ (R04429, EC 1.3.1.9). Catalysed by enoyl-[acyl-carrier protein] reductase I: GT3921_15245; enoyl-[acyl-carrier protein] reductase II: GT3921_09420. Alternatively: Butyryl-[acp] + NADP+ <=> But-2-enoyl-[acyl-carrier protein] + NADPH + H+ (R04430, EC 1.3.1.10, 1.3.1.104). Catalysed by enoyl-[acyl-carrier protein] reductase I: GT3921_15245; enoyl-[acyl-carrier protein] reductase III: GT3921_16915.
5) Butyryl-[acp] + Malonyl-[acyl-carrier protein] => 3-Oxohexanoyl-[acp]. Butyryl-[acp] + Malonyl-[acyl-carrier protein] <=> 3-Oxohexanoyl-[acp] + CO2 + Acyl-carrier protein (R04952, EC 2.3.1.179). Catalysed by 3-oxoacyl-[acyl-carrier-protein] synthase II: GT3921_15395.
6) 3-Oxohexanoyl-[acp] <=> (3R)-3-Hydroxyhexanoyl-[acyl-carrier protein]. (3R)-3-Hydroxyhexanoyl-[acyl-carrier protein] + NADP+ <=> 3-Oxohexanoyl-[acp] + NADPH + H+ (R04953, EC 1.1.1.100). Catalysed by 3-oxoacyl-[acyl-carrier protein] reductase: GT3921_05545, fabG, GT3921_11155, GT3921_13570, GT3921_14355.
7) (3R)-3-Hydroxyhexanoyl-[acyl-carrier protein] <=> trans-Hex-2-enoyl-[acp]. (3R)-3-Hydroxyhexanoyl-[acyl-carrier protein] <=> trans-Hex-2-enoyl-[acp] + H2O (R04954, EC 4.2.1.59). Catalysed by 3-hydroxyacyl-[acyl-carrier-protein] dehydratase: GT3921_02295.
8) trans-Hex-2-enoyl-[acp] <=> Hexanoyl-[acp]. Hexanoyl-[acp] + NAD+ <=> trans-Hex-2-enoyl-[acp] + NADH + H+ (R04955, EC 1.3.1.9). Catalysed by enoyl-[acyl-carrier protein] reductase I: GT3921_15245; enoyl-[acyl-carrier protein] reductase II: GT3921_09420. Alternatively: Hexanoyl-[acp] + NADP+ <=> trans-Hex-2-enoyl-[acp] + NADPH + H+ (R04956, EC 1.3.1.10, 1.3.1.104). Catalysed by enoyl-[acyl-carrier protein] reductase I: GT3921_15245; enoyl-[acyl-carrier protein] reductase III: GT3921_16915.
9) Hexanoyl-[acp] + Malonyl-[acyl-carrier protein] => 3-Oxooctanoyl-[acp]. Hexanoyl-[acp] + Malonyl-[acyl-carrier protein] <=> 3-Oxooctanoyl-[acp] + CO2 + Acyl-carrier protein (R04957, EC 2.3.1.179). Catalysed by 3-oxoacyl-[acyl-carrier-protein] synthase II: GT3921_15395.
10) 3-Oxooctanoyl-[acp] <=> (3R)-3-Hydroxyoctanoyl-[acyl-carrier protein]. (3R)-3-Hydroxyoctanoyl-[acyl-carrier protein] + NADP+ <=> 3-Oxooctanoyl-[acp] + NADPH + H+ (R04536, EC 1.1.1.100). Catalysed by 3-oxoacyl-[acyl-carrier protein] reductase: GT3921_05545, fabG, GT3921_11155, GT3921_13570, GT3921_14355.
11) (3R)-3-Hydroxyoctanoyl-[acyl-carrier protein] <=> trans-Oct-2-enoyl-[acp]. (3R)-3-Hydroxyoctanoyl-[acyl-carrier protein] <=> trans-Oct-2-enoyl-[acp] + H2O (R04537, EC 4.2.1.59). Catalysed by 3-hydroxyacyl-[acyl-carrier-protein] dehydratase: GT3921_02295.
12) trans-Oct-2-enoyl-[acp] <=> Octanoyl-[acp]. Octanoyl-[acp] + NAD+ <=> trans-Oct-2-enoyl-[acp] + NADH + H+ (R04958, EC 1.3.1.9). Catalysed by enoyl-[acyl-carrier protein] reductase I: GT3921_15245; enoyl-[acyl-carrier protein] reductase II: GT3921_09420. Alternatively: Octanoyl-[acp] + NADP+ <=> trans-Oct-2-enoyl-[acp] + NADPH + H+ (R04959, EC 1.3.1.10, 1.3.1.104). Catalysed by enoyl-[acyl-carrier protein] reductase I: GT3921_15245; enoyl-[acyl-carrier protein] reductase III: GT3921_16915.
13) Octanoyl-[acp] + Malonyl-[acyl-carrier protein] => 3-Oxodecanoyl-[acp]. Octanoyl-[acp] + Malonyl-[acyl-carrier protein] <=> 3-Oxodecanoyl-[acp] + CO2 + Acyl-carrier protein (R04960, EC 2.3.1.179). Catalysed by 3-oxoacyl-[acyl-carrier-protein] synthase II: GT3921_15395.
14) 3-Oxodecanoyl-[acp] <=> (3R)-3-Hydroxydecanoyl-[acyl-carrier protein]. (3R)-3-Hydroxydecanoyl-[acyl-carrier protein] + NADP+ <=> 3-Oxodecanoyl-[acp] + NADPH (R04534, EC 1.1.1.100). Catalysed by 3-oxoacyl-[acyl-carrier protein] reductase: GT3921_05545, fabG, GT3921_11155, GT3921_13570, GT3921_14355.
15) (3R)-3-Hydroxydecanoyl-[acyl-carrier protein] <=> trans-Dec-2-enoyl-[acp]. (3R)-3-Hydroxydecanoyl-[acyl-carrier protein] <=> trans-Dec-2-enoyl-[acp] + H2O (R04535, EC 4.2.1.59). Catalysed by 3-hydroxyacyl-[acyl-carrier-protein] dehydratase: GT3921_02295.
16) trans-Dec-2-enoyl-[acp] <=> Decanoyl-[acp]. Decanoyl-[acp] + NAD+ <=> trans-Dec-2-enoyl-[acp] + NADH + H+ (R04961, EC 1.3.1.9). Catalysed by enoyl-[acyl-carrier protein] reductase I: GT3921_15245; enoyl-[acyl-carrier protein] reductase II: GT3921_09420. Alternatively: Decanoyl-[acp] + NADP+ <=> trans-Dec-2-enoyl-[acp] + NADPH + H+ (R04962, EC 1.3.1.10, 1.3.1.104). Catalysed by enoyl-[acyl-carrier protein] reductase I: GT3921_15245; enoyl-[acyl-carrier protein] reductase III: GT3921_16915.
17) Decanoyl-[acp] + Malonyl-[acyl-carrier protein] => 3-Oxododecanoyl-[acp]. Decanoyl-[acp] + Malonyl-[acyl-carrier protein] <=> 3-Oxododecanoyl-[acp] + CO2 + Acyl-carrier protein (R04963, EC 2.3.1.179). Catalysed by 3-oxoacyl-[acyl-carrier-protein] synthase II: GT3921_15395.
18) 3-Oxododecanoyl-[acp] <=> (3R)-3-Hydroxydodecanoyl-[acyl-carrier protein]. (3R)-3-Hydroxydodecanoyl-[acyl-carrier protein] + NADP+ <=> 3-Oxododecanoyl-[acp] + NADPH + H+ (R04964, EC 1.1.1.100). Catalysed by 3-oxoacyl-[acyl-carrier protein] reductase: GT3921_05545, fabG, GT3921_11155, GT3921_13570, GT3921_14355.
19) (3R)-3-Hydroxydodecanoyl-[acyl-carrier protein] <=> trans-Dodec-2-enoyl-[acp]. (3R)-3-Hydroxydodecanoyl-[acyl-carrier protein] <=> trans-Dodec-2-enoyl-[acp] + H2O (R04965, EC 4.2.1.59). Catalysed by 3-hydroxyacyl-[acyl-carrier-protein] dehydratase: GT3921_02295.
20) trans-Dodec-2-enoyl-[acp] <=> Dodecanoyl-[acyl-carrier protein]. Dodecanoyl-[acyl-carrier protein] + NAD+ <=> trans-Dodec-2-enoyl-[acp] + NADH + H+ (R04724, EC 1.3.1.9). Catalysed by enoyl-[acyl-carrier protein] reductase I: GT3921_15245; enoyl-[acyl-carrier protein] reductase II: GT3921_09420. Alternatively: Dodecanoyl-[acyl-carrier protein] + NADP+ <=> trans-Dodec-2-enoyl-[acp] + NADPH + H+ (R04725, EC 1.3.1.10, 1.3.1.104). Catalysed by enoyl-[acyl-carrier protein] reductase I: GT3921_15245; enoyl-[acyl-carrier protein] reductase III: GT3921_16915.
21) Dodecanoyl-[acyl-carrier protein] + Malonyl-[acyl-carrier protein] => 3-Oxotetradecanoyl-[acp]. Dodecanoyl-[acyl-carrier protein] + Malonyl-[acyl-carrier protein] <=> 3-Oxotetradecanoyl-[acp] + CO2 + Acyl-carrier protein (R04726, EC 2.3.1.179). Catalysed by 3-oxoacyl-[acyl-carrier-protein] synthase II: GT3921_15395.
22) 3-Oxotetradecanoyl-[acp] <=> (3R)-3-Hydroxytetradecanoyl-[acyl-carrier protein]. (3R)-3-Hydroxytetradecanoyl-[acyl-carrier protein] + NADP+ <=> 3-Oxotetradecanoyl-[acp] + NADPH + H+ (R04566, EC 1.1.1.100). Catalysed by 3-oxoacyl-[acyl-carrier protein] reductase: GT3921_05545, fabG, GT3921_11155, GT3921_13570, GT3921_14355.
23) (3R)-3-Hydroxytetradecanoyl-[acyl-carrier protein] <=> trans-Tetradec-2-enoyl-[acp]. (3R)-3-Hydroxytetradecanoyl-[acyl-carrier protein] <=> trans-Tetradec-2-enoyl-[acp] + H2O (R04568, EC 4.2.1.59). Catalysed by 3-hydroxyacyl-[acyl-carrier-protein] dehydratase: GT3921_02295.
24) trans-Tetradec-2-enoyl-[acp] <=> Tetradecanoyl-[acp]. Tetradecanoyl-[acp] + NAD+ <=> trans-Tetradec-2-enoyl-[acp] + NADH + H+ (R04966, EC 1.3.1.9). Catalysed by enoyl-[acyl-carrier protein] reductase I: GT3921_15245; enoyl-[acyl-carrier protein] reductase II: GT3921_09420. Alternatively: Tetradecanoyl-[acp] + NADP+ <=> trans-Tetradec-2-enoyl-[acp] + NADPH + H+ (R04967, EC 1.3.1.10, 1.3.1.104). Catalysed by enoyl-[acyl-carrier protein] reductase I: GT3921_15245; enoyl-[acyl-carrier protein] reductase III: GT3921_16915.
25) Tetradecanoyl-[acp] + Malonyl-[acyl-carrier protein] => 3-Oxohexadecanoyl-[acp]. Tetradecanoyl-[acp] + Malonyl-[acyl-carrier protein] <=> 3-Oxohexadecanoyl-[acp] + CO2 + Acyl-carrier protein (R04968, EC 2.3.1.179). Catalysed by 3-oxoacyl-[acyl-carrier-protein] synthase II: GT3921_15395.
26) 3-Oxohexadecanoyl-[acp] <=> (3R)-3-Hydroxypalmitoyl-[acyl-carrier protein]. (3R)-3-Hydroxypalmitoyl-[acyl-carrier protein] + NADP+ <=> 3-Oxohexadecanoyl-[acp] + NADPH + H+ (R04543, EC 1.1.1.100). Catalysed by 3-oxoacyl-[acyl-carrier protein] reductase: GT3921_05545, fabG, GT3921_11155, GT3921_13570, GT3921_14355.
27) (3R)-3-Hydroxypalmitoyl-[acyl-carrier protein] <=> trans-Hexadec-2-enoyl-[acp]. (3R)-3-Hydroxypalmitoyl-[acyl-carrier protein] <=> trans-Hexadec-2-enoyl-[acp] + H2O (R04544, EC 4.2.1.59). Catalysed by 3-hydroxyacyl-[acyl-carrier-protein] dehydratase: GT3921_02295.
28) trans-Hexadec-2-enoyl-[acp] <=> Hexadecanoyl-[acp]. Hexadecanoyl-[acp] + NAD+ <=> trans-Hexadec-2-enoyl-[acp] + NADH + H+ (R04969, EC 1.3.1.9). Catalysed by enoyl-[acyl-carrier protein] reductase I: GT3921_15245; enoyl-[acyl-carrier protein] reductase II: GT3921_09420. Alternatively: Hexadecanoyl-[acp] + NADP+ <=> trans-Hexadec-2-enoyl-[acp] + NADPH + H+ (R04970, EC 1.3.1.10, 1.3.1.104). Catalysed by enoyl-[acyl-carrier protein] reductase I: GT3921_15245; enoyl-[acyl-carrier protein] reductase III: GT3921_16915.

[Reaction sequence 2 (genes listed for only part of it)]
1) Acetyl-CoA <=> Malonyl-CoA. ATP + Acetyl-CoA + HCO3- <=> ADP + Orthophosphate + Malonyl-CoA (R00742, EC 6.4.1.2). Catalysed by acetyl-CoA carboxylase, biotin carboxylase subunit: GT3921_07480, GT3921_11425; acetyl-CoA carboxylase carboxyl transferase subunit alpha: GT3921_05725; acetyl-CoA carboxylase carboxyl transferase subunit beta: GT3921_05720; acetyl-CoA carboxylase biotin carboxyl carrier protein: GT3921_07475, GT3921_11420.
2) Malonyl-CoA => Malonyl-[acyl-carrier protein]. Malonyl-CoA + Acyl-carrier protein <=> CoA + Malonyl-[acyl-carrier protein] (R01626, EC 2.3.1.39). Catalysed by [acyl-carrier-protein] S-malonyltransferase: GT3921_13575.
3) From the substrate of step 1: Acetyl-CoA => Acetyl-[acyl-carrier protein]. Reaction R01624. No gene is listed for this step.
4) Acetyl-[acyl-carrier protein] + Malonyl-[acyl-carrier protein] => Acetoacetyl-[acp]. Reaction R04355 (GT3921_15395), as in step 1 of reaction sequence 1.
  Alternative to steps 3-4: Acetyl-CoA + Malonyl-[acyl-carrier protein] => Acetoacetyl-[acp]. Acetyl-CoA + Malonyl-[acyl-carrier protein] <=> Acetoacetyl-[acp] + CoA + CO2 (R10707, EC 2.3.1.180). Catalysed by 3-oxoacyl-[acyl-carrier-protein] synthase III: GT3921_15400.

[Further reactions]
  Hexadecanoic acid => Palmitoyl-CoA. ATP + Hexadecanoic acid + CoA <=> AMP + Palmitoyl-CoA + Diphosphate (R01280, EC 6.2.1.3). Catalysed by long-chain-fatty-acid---CoA ligase: GT3921_05525, GT3921_05970, GT3921_14335, GT3921_16235.
  Acyl-[acyl-carrier protein] + Malonyl-[acyl-carrier protein] => 3-Oxoacyl-[acyl-carrier protein]. Acyl-[acyl-carrier protein] + Malonyl-[acyl-carrier protein] <=> 3-Oxoacyl-[acyl-carrier protein] + CO2 + Acyl-carrier protein (R02768, EC 2.3.1.179). Catalysed by 3-oxoacyl-[acyl-carrier-protein] synthase II: GT3921_15395.
  3-Oxoacyl-[acyl-carrier protein] <=> (3R)-3-Hydroxyacyl-[acyl-carrier protein]. (3R)-3-Hydroxyacyl-[acyl-carrier protein] + NADP+ <=> 3-Oxoacyl-[acyl-carrier protein] + NADPH + H+ (R02767, EC 1.1.1.100). Catalysed by 3-oxoacyl-[acyl-carrier protein] reductase: GT3921_05545, fabG, GT3921_11155, GT3921_13570, GT3921_14355.
  (3R)-3-Hydroxyacyl-[acyl-carrier protein] <=> trans-2,3-Dehydroacyl-[acyl-carrier protein]. (3R)-3-Hydroxyacyl-[acyl-carrier protein] <=> trans-2,3-Dehydroacyl-[acyl-carrier protein] + H2O (R10208, EC 4.2.1.59). Catalysed by 3-hydroxyacyl-[acyl-carrier-protein] dehydratase: GT3921_02295.
  trans-2,3-Dehydroacyl-[acyl-carrier protein] <=> Acyl-[acyl-carrier protein]. Acyl-[acyl-carrier protein] + NAD+ <=> trans-2,3-Dehydroacyl-[acyl-carrier protein] + NADH + H+ (R01403, EC 1.3.1.9). Catalysed by enoyl-[acyl-carrier protein] reductase I: GT3921_15245; enoyl-[acyl-carrier protein] reductase II: GT3921_09420.
  trans-2,3-Dehydroacyl-[acyl-carrier protein] <=> Acyl-[acyl-carrier protein]. Acyl-[acyl-carrier protein] + NADP+ <=> trans-2,3-Dehydroacyl-[acyl-carrier protein] + NADPH + H+ (R01404, EC 1.3.1.10, 1.3.1.104). Catalysed by enoyl-[acyl-carrier protein] reductase I: GT3921_15245; enoyl-[acyl-carrier protein] reductase III: GT3921_16915.
  Hexadecanoyl-[acp] + Malonyl-[acyl-carrier protein] => 3-Oxostearoyl-[acp]. Hexadecanoyl-[acp] + Malonyl-[acyl-carrier protein] <=> 3-Oxostearoyl-[acp] + Acyl-carrier protein + CO2 (R07762, EC 2.3.1.179). Catalysed by 3-oxoacyl-[acyl-carrier-protein] synthase II: GT3921_15395.
  3-Oxostearoyl-[acp] <=> (3R)-3-Hydroxyoctadecanoyl-[acyl-carrier protein]. 3-Oxostearoyl-[acp] + NADPH + H+ <=> (3R)-3-Hydroxyoctadecanoyl-[acyl-carrier protein] + NADP+ (R07763, EC 1.1.1.100). Catalysed by 3-oxoacyl-[acyl-carrier protein] reductase: GT3921_05545, fabG, GT3921_11155, GT3921_13570, GT3921_14355.
  (3R)-3-Hydroxyoctadecanoyl-[acyl-carrier protein] <=> (2E)-Octadecenoyl-[acp]. (3R)-3-Hydroxyoctadecanoyl-[acyl-carrier protein] <=> (2E)-Octadecenoyl-[acp] + H2O (R07764, EC 2.3.1.-, 4.2.1.-). Catalysed by 3-hydroxyacyl-[acyl-carrier-protein] dehydratase: GT3921_02295.
  (2E)-Octadecenoyl-[acp] <=> Octadecanoyl-[acyl-carrier protein]. (2E)-Octadecenoyl-[acp] + NADH + H+ <=> Octadecanoyl-[acyl-carrier protein] + NAD+ (R07765, EC 1.3.1.9). Catalysed by enoyl-[acyl-carrier protein] reductase I: GT3921_15245; enoyl-[acyl-carrier protein] reductase II: GT3921_09420.
  Long-chain fatty acid => Long-chain acyl-CoA. ATP + Long-chain fatty acid + CoA <=> AMP + Diphosphate + Long-chain acyl-CoA (R00390, EC 6.2.1.3). Catalysed by long-chain-fatty-acid---CoA ligase: GT3921_05525, GT3921_05970, GT3921_14335, GT3921_16235.

[Other genes on the map]
  GT3921_13565: acyl carrier protein [K02078]

Name of this pathway: Fatty acid biosynthesis - Geobacillus thermocatenulatus
KEGG pathway gtm00061
Class: Metabolism > Lipid metabolism

[Modules complete in this genome]
  beta-Oxidation, acyl-CoA synthesis (M00086)
  Fatty acid biosynthesis, initiation (M00082)
  Fatty acid biosynthesis, elongation (M00083)
